XMP biosynthesis via salvage pathway in Acinetobacter baumannii

Class: Purine metabolism. Proteins placed by automatic annotation (unreviewed entries).

Sub-pathway: XMP from xanthine
Step 1 of 1: xanthine phosphoribosyltransferase (EC 2.4.2.22). Genes: xpt (ABUW_0458, V5V9M1)
  XMP + diphosphate = xanthine + 5-phospho-alpha-D-ribose 1-diphosphate [RHEA:10800]
